Butanoate metabolism in Flavonifractor sp. 2789STDY5834931 / Clostridiales bacterium CCNA10 (metagenomic species pangenome msp_0342)
Subsystem of Gut microbiome atlas model msp_0342, a genome-scale metabolic model of Flavonifractor sp. 2789STDY5834931 / Clostridiales bacterium CCNA10 (metagenomic species pangenome msp_0342). It holds 10 reactions.
The model file names no subsystems; reactions are grouped by the subsystem or pathway that their identifiers have in BiGG, VMH, KEGG or MetaCyc, so a group may be only a fragment of its pathway.

1. butyraldehyde:NAD+ oxidoreductase (CoA-acetylating) (rxn00869), EC 1.2.1.10, 1.2.1.57
   NAD + CoA + Butanal → NADH + H+ + Butyryl-CoA  (cytosol)

2. Butanoyl-CoA:orthophosphate butanoyltransferase (rxn00871), EC 2.3.1.19
   Phosphate + H+ + Butyryl-CoA ⇌ CoA + Butanoylphosphate  (cytosol)

3. ATP:butyrate 1-phosphotransferase (rxn01236), EC 2.7.2.7
   ADP + Butanoylphosphate → ATP + H+ + Butyrate  (cytosol)

4. 4-Hydroxybutanoate:NAD+ oxidoreductase (rxn01201), EC 1.1.1.61
   NADH + H+ + 4-Oxobutanoate → NAD + 4-Hydroxybutanoate  (cytosol)

5. acetyl-CoA: 4-hydroxybutanoate CoA transferase (rxn03641), EC 2.8.3.-
   Acetyl-CoA + 4-Hydroxybutanoate ⇌ Acetate + 4-Hydroxybutyryl-CoA  (cytosol)

6. (E)-Glutaconate CoA-transferase (rxn02810), EC 2.8.3.12
   Acetyl-CoA + 2-Hydroxyglutarate ⇌ Acetate + 2-Hydroxyglutaryl-CoA  (cytosol)

7. 4-hydroxybutyryl-CoA dehydratase (rxn03642), EC 4.2.1.120
   4-Hydroxybutyryl-CoA ⇌ H2O + 3-Butenoyl-CoA  (cytosol)

8. Vinylacetyl-CoA delta3-delta2-isomerase (rxn02171), EC 5.3.3.3
   3-Butenoyl-CoA ⇌ Crotonyl-CoA  (cytosol)

9. Acetoin:NAD+ oxidoreductase (rxn01685), EC 1.1.1.5, 1.1.1.4
   NADH + H+ + DTYL → NAD + ACTN  (cytosol)

10. 3-Butyn-1-al:NAD+ oxidoreductase (rxn03468), EC 1.2.1.3
   H2O + NAD + 3-Butyn-1-al → NADH + 2 H+ + 3-Butynoate  (cytosol)